One subsystem of EMBL GEMs Colwellia marinimaniae MTCD1, a genome-scale metabolic model of Colwellia marinimaniae MTCD1: 14 reactions and 19 genes.
The model file names no subsystems; reactions are grouped by the subsystem or pathway that their identifiers have in BiGG, VMH, KEGG or MetaCyc, so a group may be only a fragment of its pathway.

- D-Glycerate 2-phosphate ⇌ H2O + Phosphoenolpyruvate in the cytosol. Enolase (EC 4.2.1.11), encoded by WP_057181903.1.
- ADP + H+ + Phosphoenolpyruvate → ATP + Pyruvate in the cytosol. Pyruvate kinase (EC 2.7.1.40), encoded by WP_057181126.1 or WP_057181141.1.
- CoA + NAD+ + Pyruvate → Acetyl-CoA + CO2 + NADH in the cytosol. Pyruvate dehydrogenase (EC 2.3.1.12), encoded by WP_057183071.1 and WP_057183075.1 and WP_088568947.1.
- ATP + H2O + Pyruvate → AMP + 2 H+ + Phosphoenolpyruvate + Phosphate in the cytosol. Phosphoenolpyruvate synthase (EC 2.7.9.2), encoded by WP_057180722.1.
- D-Fructose 1,6-bisphosphate ⇌ Dihydroxyacetone phosphate + Glyceraldehyde 3-phosphate in the cytosol. Fructose-bisphosphate aldolase (EC 4.1.2.13), encoded by WP_057181810.1.
- Dihydroxyacetone phosphate ⇌ Glyceraldehyde 3-phosphate in the cytosol. Triose-phosphate isomerase (EC 5.3.1.1), encoded by WP_057181486.1.
- Glyceraldehyde 3-phosphate + NAD+ + Phosphate ⇌ 3-Phospho-D-glyceroyl phosphate + H+ + NADH in the cytosol. Glyceraldehyde-3-phosphate dehydrogenase (EC 1.2.1.59), encoded by WP_057181079.1 or WP_057181083.1 or WP_057182003.1.
- 3-Phospho-D-glyceroyl phosphate + H+ + NADPH → Glyceraldehyde 3-phosphate + NADP+ + Phosphate in the cytosol. Glyceraldehyde-3-phosphate dehydrogenase (NAD(P)+) (phosphorylating) (EC 1.2.1.59), encoded by WP_057182003.1.
- 3-Phospho-D-glycerate + ATP ⇌ 3-Phospho-D-glyceroyl phosphate + ADP in the cytosol. Phosphoglycerate kinase (EC 2.7.2.3), encoded by WP_057181486.1 or WP_057181809.1.
- D-Fructose 1,6-bisphosphate + H2O → D-Fructose 6-phosphate + Phosphate in the cytosol. Fructose-bisphosphatase (EC 3.1.3.11), encoded by WP_057182774.1.
- Beta D glucose 6 phosphate ⇌ D-Fructose 6-phosphate in the cytosol. Glucose 6 phosphate isomerase (EC 5.3.1.9), no gene assigned.
- D-Glucose 6-phosphate ⇌ D-Fructose 6-phosphate in the cytosol. Glucose-6-phosphate isomerase (EC 5.3.1.9), encoded by WP_057179556.1 or WP_057179879.1.
- ATP + D-Glucose → ADP + D-Glucose 6-phosphate + H+ in the cytosol. Hexokinase (D-glucose:ATP) (EC 2.7.1.2), encoded by WP_057181730.1.
- D-Glycerate 2-phosphate ⇌ 3-Phospho-D-glycerate in the cytosol. Phosphoglycerate mutase (EC 5.4.2.12), encoded by WP_057179802.1 or WP_057182399.1.

Subsystem: Glycolysis / Gluconeogenesis